Organism: Allosphingorhabdus lutea. Proteins placed by automatic annotation (unreviewed entries).

Sub-pathway: glutaryl-CoA from L-lysine
Step 6 of 6: dihydrolipoyllysine-residue succinyltransferase (EC 2.3.1.61). Genes: LPB140_02945 (A0A1L3J9Z0)
  N(6)-[(R)-dihydrolipoyl]-L-lysyl-[protein] + succinyl-CoA = N(6)-[(R)-S(8)-succinyldihydrolipoyl]-L-lysyl-[protein] + CoA [RHEA:15213]

Pathway: L-lysine degradation via saccharopine pathway (amino-acid degradation) in Allosphingorhabdus lutea.
